# RNA > regulation of transcription > global transcription factor group

Organism: Chlamydomonas reinhardtii
Source: MapMan bin assignment (MapMan 3, JGI v5.5)

Genes assigned to this bin (3):
- CHLRE_08g367300v5 (uncharacterized protein)
- CHLRE_01g031050v5 (uncharacterized protein)
- CHLRE_12g540076v5 (uncharacterized protein)

Identifier: 27.3.52
Parent bin: RNA > regulation of transcription
